L-leucine biosynthesis in Botrimarina colliarenosi

Class: Amino-acid biosynthesis. Proteins placed by automatic annotation (unreviewed entries).

Sub-pathway: L-leucine from 3-methyl-2-oxobutanoate
Step 1 of 4: 2-isopropylmalate synthase (EC 2.3.3.13). Genes: leuA_1 (Pla108_11880, A0A5C6ALF9)
  3-methyl-2-oxobutanoate + acetyl-CoA + H2O = (2S)-2-isopropylmalate + CoA + H(+) [RHEA:21524]
Step 2 of 4: 3-isopropylmalate dehydratase (EC 4.2.1.33). Genes: leuD1 (Pla108_37430, A0A5C6A2E5), leuC (Pla108_37410, A0A5C6A3R1)
  (2R,3S)-3-isopropylmalate = (2S)-2-isopropylmalate [RHEA:32287]
Step 4 of 4: branched-chain-amino-acid transaminase (EC 2.6.1.42). Genes: ilvE_3 (Pla108_33170, A0A5C6A719)
  L-leucine + 2-oxoglutarate = 4-methyl-2-oxopentanoate + L-glutamate [RHEA:18321]
  L-isoleucine + 2-oxoglutarate = (S)-3-methyl-2-oxopentanoate + L-glutamate [RHEA:24801]
  L-valine + 2-oxoglutarate = 3-methyl-2-oxobutanoate + L-glutamate [RHEA:24813]
